Organism: Candidatus Deianiraea vastatrix. Proteins placed by automatic annotation (unreviewed entries).

Sub-pathway: chorismate from D-erythrose 4-phosphate and phosphoenolpyruvate
Step 4 of 7: shikimate dehydrogenase (NADP(+)) (EC 1.1.1.25); shikimate kinase (EC 2.7.1.71). Genes: aroE (Deia_00424, A0A5B8XEB8)
  shikimate + NADP(+) = 3-dehydroshikimate + NADPH + H(+) [RHEA:17737]
  shikimate + ATP = 3-phosphoshikimate + ADP + H(+) [RHEA:13121]
Step 6 of 7: 3-phosphoshikimate 1-carboxyvinyltransferase (EC 2.5.1.19). Genes: aroA (Deia_00425, A0A5B8XDZ8)
  3-phosphoshikimate + phosphoenolpyruvate = 5-O-(1-carboxyvinyl)-3-phosphoshikimate + phosphate [RHEA:21256]
Step 7 of 7: chorismate synthase (EC 4.2.3.5). Genes: aroC (Deia_00154, A0A5B8XEX1)
  5-O-(1-carboxyvinyl)-3-phosphoshikimate = chorismate + phosphate [RHEA:21020]

Pathway: chorismate biosynthesis (metabolic intermediate biosynthesis) in Candidatus Deianiraea vastatrix.
